L-phenylalanine biosynthesis in Halocynthiibacter styelae

Class: Amino-acid biosynthesis. Proteins placed by automatic annotation (unreviewed entries).

Sub-pathway: phenylpyruvate from prephenate
Step 1 of 1: prephenate dehydratase (EC 4.2.1.51). Genes: H1D41_11850 (A0A8J7IJK6)
  prephenate + H(+) = 3-phenylpyruvate + CO2 + H2O [RHEA:21648]
